Biotin metabolism in Enterobacter mori LMG 25706
Subsystem of AGORA2 Enterobacter mori LMG 25706, a genome-scale metabolic model of Enterobacter mori LMG 25706, version 2.01. It holds 7 reactions and 9 genes.

- L-alanine + H+ + Pimeloyl-CoA ⇌ 8-Amino-7-oxononanoate + CO2 + CoA in the cytosol. 8-amino-7-oxononanoate synthase (EC 2.3.1.47), encoded by ENTMO_RS0107580.
- 8-Amino-7-oxononanoate + S-Adenosyl-L-methionine ⇌ S-Adenosyl-4-methylthio-2-oxobutanoate + 7,8-Diaminononanoate in the cytosol. adenosylmethionine-8-amino-7-oxononanoate transaminase (EC 2.6.1.62), encoded by ENTMO_RS0107570.
- ATP + CO2 + 7,8-Diaminononanoate → ADP + Dethiobiotin + 3 H+ + phosphate in the cytosol. dethiobiotin synthase (EC 6.3.3.3), encoded by ENTMO_RS0107590 or ENTMO_RS0111085.
- S-Adenosyl-L-methionine + Dethiobiotin + Sulfur → Biotin + 5-Deoxyadenosine + H+ + L-methionine in the cytosol. Biotin synthase (EC 2.8.1.6), encoded by ENTMO_RS0107575.
- d-biotin d-sulfoxide + H+ + NADH → Biotin + H2O + NAD+ in the cytosol. Biotin sulfoxide reductase (EC 1.-.-.-), encoded by ENTMO_RS0100700.
- d-biotin d-sulfoxide + H+ + NADPH → Biotin + H2O + NADP+ in the cytosol. Biotin sulfoxide reductase (EC 1.-.-.-), encoded by ENTMO_RS0100700.
- Holocarboxylase (biotin covalent bound to Lys residue of apoC) + ATP + Bicarbonate → ADP + Carboxybiotin-carboxyl-carrier protein + H+ + phosphate in the cytosol. biotin-carboxyl-carrier-protein:carbon-dioxide ligase (ADP-forming), encoded by ENTMO_RS0100280 and unknown gene and ENTMO_RS0121850 and ENTMO_RS0121855.